Pentose and glucuronate interconversion in Vibrio algicola

Class: Carbohydrate metabolism. Proteins placed by automatic annotation (unreviewed entries).

Member: glucuronate isomerase (EC 5.3.1.12). Genes: uxaC (GFB47_15400, A0A5Q0THW7)
  D-glucuronate = D-fructuronate [RHEA:13049]
  aldehydo-D-galacturonate = keto-D-tagaturonate [RHEA:27702]
Member: mannonate dehydratase (EC 4.2.1.8). Genes: uxuA (GFB47_15375, A0A5Q0TMN0)
  D-mannonate = 2-dehydro-3-deoxy-D-gluconate + H2O [RHEA:20097]
Member: glucuronate isomerase (EC 5.3.1.12). Genes: uxaC (GFB47_15435, A0A5Q0TIR9)
  aldehydo-D-galacturonate = keto-D-tagaturonate [RHEA:27702]
  D-glucuronate = D-fructuronate [RHEA:13049]
